L-histidine biosynthesis in Kingella potus

Class: Amino-acid biosynthesis. Proteins placed by automatic annotation (unreviewed entries).

Sub-pathway: L-histidine from 5-phospho-alpha-D-ribose 1-diphosphate
Step 1 of 9: ATP phosphoribosyltransferase (EC 2.4.2.17). Genes: hisG (NCTC13336_00942, A0A377R0C8)
  1-(5-phospho-beta-D-ribosyl)-ATP + diphosphate = 5-phospho-alpha-D-ribose 1-diphosphate + ATP [RHEA:18473]
Step 2 of 9: phosphoribosyl-ATP diphosphatase (EC 3.6.1.31). Genes: hisE (NCTC13336_00579, A0A377QZD7)
  1-(5-phospho-beta-D-ribosyl)-ATP + H2O = 1-(5-phospho-beta-D-ribosyl)-5'-AMP + diphosphate + H(+) [RHEA:22828]
Step 3 of 9: phosphoribosyl-AMP cyclohydrolase (EC 3.5.4.19); phosphoribosyl-ATP diphosphatase (EC 3.6.1.31). Genes: hisI (NCTC13336_00578, A0A377QYE4)
  1-(5-phospho-beta-D-ribosyl)-5'-AMP + H2O = 1-(5-phospho-beta-D-ribosyl)-5-[(5-phospho-beta-D-ribosylamino)methylideneamino]imidazole-4-carboxamide [RHEA:20049]
  1-(5-phospho-beta-D-ribosyl)-ATP + H2O = 1-(5-phospho-beta-D-ribosyl)-5'-AMP + diphosphate + H(+) [RHEA:22828]
Step 4 of 9: 1-(5-phosphoribosyl)-5-[(5-phosphoribosylamino)methylideneamino]imidazole-4-carboxamide isomerase (EC 5.3.1.16). Genes: hisA (NCTC13336_02136, A0A377R2U5)
  1-(5-phospho-beta-D-ribosyl)-5-[(5-phospho-beta-D-ribosylamino)methylideneamino]imidazole-4-carboxamide = 5-[(5-phospho-1-deoxy-D-ribulos-1-ylimino)methylamino]-1-(5-phospho-beta-D-ribosyl)imidazole-4-carboxamide [RHEA:15469]
Step 5 of 9: imidazole glycerol-phosphate synthase (EC 4.3.2.10). Genes: hisF (NCTC13336_02134, A0A377R2Q6)
  5-[(5-phospho-1-deoxy-D-ribulos-1-ylimino)methylamino]-1-(5-phospho-beta-D-ribosyl)imidazole-4-carboxamide + L-glutamine = D-erythro-1-(imidazol-4-yl)glycerol 3-phosphate + 5-amino-1-(5-phospho-beta-D-ribosyl)imidazole-4-carboxamide + L-glutamate + H(+) [RHEA:24793]
Step 5 of 9: imidazole glycerol-phosphate synthase (EC 4.3.2.10); glutaminase (EC 3.5.1.2). Genes: hisH1 (NCTC13336_02137, A0A377R3Z8)
  5-[(5-phospho-1-deoxy-D-ribulos-1-ylimino)methylamino]-1-(5-phospho-beta-D-ribosyl)imidazole-4-carboxamide + L-glutamine = D-erythro-1-(imidazol-4-yl)glycerol 3-phosphate + 5-amino-1-(5-phospho-beta-D-ribosyl)imidazole-4-carboxamide + L-glutamate + H(+) [RHEA:24793]
  L-glutamine + H2O = L-glutamate + NH4(+) [RHEA:15889]
Step 6 of 9: imidazoleglycerol-phosphate dehydratase (EC 4.2.1.19). Genes: hisB (NCTC13336_02261, A0A377R377)
  D-erythro-1-(imidazol-4-yl)glycerol 3-phosphate = 3-(imidazol-4-yl)-2-oxopropyl phosphate + H2O [RHEA:11040]
Step 7 of 9: histidinol-phosphate transaminase (EC 2.6.1.9). Genes: hisC2 (NCTC13336_02260, A0A377R505)
  L-histidinol phosphate + 2-oxoglutarate = 3-(imidazol-4-yl)-2-oxopropyl phosphate + L-glutamate [RHEA:23744]
Step 9 of 9: histidinol dehydrogenase (EC 1.1.1.23). Genes: hisD (NCTC13336_02204, A0A377R480)
  L-histidinol + 2 NAD(+) + H2O = L-histidine + 2 NADH + 3 H(+) [RHEA:20641]

Not placed at a step:
Other members. Genes: hisZ (NCTC13336_00292, A0A377QXH8)
